Sulfur metabolism in Anopheles farauti

Class: Energy metabolism. Proteins placed by automatic annotation (unreviewed entries).

Other members. Genes: AFAF006772 (A0A182QBC5)
